Organism: Lotus japonicus
Source: MapMan bin assignment (MapMan store resource 543)

Subgroup 1 (8):
lotjagi1g1v0713500, lotjagi2g1v0067800, lotjagi2g1v0420200, lotjagi3g1v0252100, lotjagi4g1v0198500, lotjagi5g1v0175000, lotjagi5g1v0175200, lotjagi6g1v0324600

Subgroup 2 (1):
lotjagi3g1v0555800

Phosphatidylglycerol lipase (3):
lotjagi1g1v0761100 lotjagi1g1v0791600 lotjagi5g1v0246500

MapMan bin: Lipid metabolism > glycerolipid metabolism > glycerolipid degradation > phospholipase activities > phospholipase A1 activities
Identifier: 5.2.10.2.1
Parent bin: Lipid metabolism > glycerolipid metabolism > glycerolipid degradation > phospholipase activities
Child terms with annotated genes: Lipid metabolism > glycerolipid metabolism > glycerolipid degradation > phospholipase activities > phospholipase A1 activities > phospholipase A1 (PC-PLA1) (8); Lipid metabolism > glycerolipid metabolism > glycerolipid degradation > phospholipase activities > phospholipase A1 activities > phospholipase A1 (PA-PLA1) (1); Lipid metabolism > glycerolipid metabolism > glycerolipid degradation > phospholipase activities > phospholipase A1 activities > phosphatidylglycerol lipase (PLIP1) (3)
